EMBL GEMs Micromonospora krabiensis DSM 45344: Transport, Outer Membrane
Organism: Micromonospora krabiensis DSM 45344
17 reactions and 3 genes.
The model file names no subsystems; reactions are grouped by the subsystem or pathway that their identifiers have in BiGG, VMH, KEGG or MetaCyc, so a group may be only a fragment of its pathway.

- 3-Methylbutanoic acid [extracellular space] <=> 3-Methylbutanoic acid [periplasm]. 3-methylbutanoic acid transport via diffusion (extracellular to periplasm), encoded by WP_091597423.1.
- 4-Hydroxybenzaldehyde [extracellular space] <=> 4-Hydroxybenzaldehyde [periplasm]. 4-hydroxybenzaldehyde transport via diffusion (extracellular to periplasm), encoded by WP_091597423.1.
- Arsenate [extracellular space] <=> Arsenate [periplasm]. Arsenate transporter (extracellular to periplasm), encoded by WP_091597423.1.
- Benzyl alcohol [periplasm] <=> Benzyl alcohol [extracellular space]. Benzyl alcohol transport via diffusion (extraorganism to periplasm), encoded by WP_091597423.1.
- Deoxyadenosine [extracellular space] <=> Deoxyadenosine [periplasm]. Deoxyadenosine transport via diffusion (extracellular to periplasm), no gene assigned.
- Deoxycytidine [extracellular space] <=> Deoxycytidine [periplasm]. Deoxycytidine transport via diffusion (extracellular to periplasm), no gene assigned.
- Fe-enterobactin [extracellular space] + H+ [periplasm] => H+ [cytosol] + Fe-enterobactin [periplasm]. Fe-enterobactin transport via ton system (extracellular), no gene assigned.
- Guanine [extracellular space] <=> Guanine [periplasm]. Guanine transport via diffusion (extracellular to periplasm), encoded by WP_091597423.1.
- 4-Hydroxyphenylacetate [extracellular space] <=> 4-Hydroxyphenylacetate [periplasm]. 4-hydroxyphenylacetate transport via diffusion (extracellular to periplasm), encoded by WP_091589477.1 or WP_091590101.1.
- Isobutyrate [extracellular space] <=> Isobutyrate [periplasm]. Isobutyrate transport via diffusion (extracellular to periplasm), encoded by WP_091597423.1.
- Inosine [extracellular space] <=> Inosine [periplasm]. Inosine transport via diffusion (extracellular to periplasm), no gene assigned.
- Maltohexaose [extracellular space] => Maltohexaose [periplasm]. Maltohexaose transport via diffusion (extracellular to periplasm) irreversible, no gene assigned.
- Oxalate [extracellular space] <=> Oxalate [periplasm]. Oxalate:Formate antiporter (extracellular to periplasm), encoded by WP_091597423.1.
- P-methyltoluene [extracellular space] <=> P-methyltoluene [periplasm]. P Xylt1, no gene assigned.
- H+ [periplasm] + Salmochelin-S4-Fe-III [extracellular space] => H+ [cytosol] + Salmochelin-S4-Fe-III [periplasm]. Salmochelin S4 Fe III transport via ton system extracellular, no gene assigned.
- Toluene [extracellular space] <=> Toluene [periplasm]. Toluene  outer membrane porin transport, encoded by WP_091597423.1.
- Uridine [extracellular space] <=> Uridine [periplasm]. Uridine transport via diffusion (extracellular to periplasm), no gene assigned.

Genes: WP_091597423.1, WP_091589477.1, WP_091590101.1